# Phytohormone action > jasmonic acid

Organism: Pisum sativum
Source: MapMan bin assignment (PLAZA 5.0)

Phytohormone action > jasmonic acid > biosynthesis (29):
Psat0s1747g0040 Psat0s1747g0080 Psat0s1748g0040 Psat0s2724g0160 Psat0s3268g0280 Psat0s3577g0040 Psat0s3577g0120 Psat0s3577g0160 Psat0s3832g0040 Psat0s3832g0080 Psat1g093440 Psat2g086600 Psat2g176520 Psat3g069000 Psat3g099360 Psat3g190560 Psat3g190720 Psat4g017880 Psat4g072960 Psat4g124640 Psat4g145680 Psat4g154520 Psat4g168720 Psat6g000240 Psat6g000320
Psat6g011000 Psat6g097160 Psat7g078560 Psat7g207240

Phytohormone action > jasmonic acid > perception and signal transduction (2):
- Psat1g136080
- Psat2g035120

Phytohormone action > jasmonic acid > conjugation and degradation (10):
- Psat3g004760
- Psat3g167720
- Psat4g159880
- Psat4g214160
- Psat5g111040
- Psat5g111120
- Psat6g080640
- Psat7g189120
- Psat7g189160
- Psat7g189240

Identifier: 11.7
Parent bin: Phytohormone action
Child terms with annotated genes: Phytohormone action > jasmonic acid > biosynthesis (29); Phytohormone action > jasmonic acid > perception and signal transduction (2); Phytohormone action > jasmonic acid > conjugation and degradation (10)
